A KEGG organism pathway
Organism: Loxodonta africana (African savanna elephant) (Eukaryotes > Animals > Mammals > Proboscidea)
Derived from the reference map by orthology, which does not show that the pathway is active here.

[Reactions]
  Caffeine => 1,7-Dimethylxanthine. Caffeine + NADPH + Oxygen + H+ <=> 1,7-Dimethylxanthine + NADP+ + Formaldehyde + H2O (R07939, EC 1.14.14.1). Catalysed by cytochrome P450 family 1 subfamily A2: 100666189.
  1-Methylxanthine => 1-Methyluric acid. 1-Methylxanthine + H2O + Oxygen <=> 1-Methyluric acid + Hydrogen peroxide (R07942, EC 1.17.3.2). Catalysed by xanthine dehydrogenase/oxidase: XDH (100672640).
  1,3,7-Trimethyluric acid => 3,6,8-Trimethylallantoin. 1,3,7-Trimethyluric acid + Oxygen + 2 H2O <=> 3,6,8-Trimethylallantoin + CO2 + Hydrogen peroxide (R07981, EC 1.7.3.3). Catalysed by urate oxidase: 100668450.
  1,7-Dimethylxanthine <=> 1-Methylxanthine (R07943, EC 1.14.14.1). Catalysed by cytochrome P450 family 1 subfamily A2: 100666189.
  1,7-Dimethylxanthine <=> 1,7-Dimethyluric acid (R07945, EC 1.14.14.1). Catalysed by cytochrome P450 family 1 subfamily A2: 100666189.
  1,7-Dimethylxanthine => 1,7-Dimethyluric acid. 1,7-Dimethylxanthine + Oxygen + H2O <=> 1,7-Dimethyluric acid + Hydrogen peroxide (R07977, EC 1.17.3.2). Catalysed by xanthine dehydrogenase/oxidase: XDH.
  Theobromine => 3,7-Dimethyluric acid. Theobromine + H2O + Oxygen <=> 3,7-Dimethyluric acid + Hydrogen peroxide (R07978, EC 1.17.3.2). Catalysed by xanthine dehydrogenase/oxidase: XDH.
  7-Methylxanthine => 7-Methyluric acid. 7-Methylxanthine + Oxygen + H2O <=> 7-Methyluric acid + Hydrogen peroxide (R07979, EC 1.17.3.2). Catalysed by xanthine dehydrogenase/oxidase: XDH.

Name of this pathway: Caffeine metabolism - Loxodonta africana (African savanna elephant)
KEGG pathway lav00232
Class: Metabolism > Biosynthesis of other secondary metabolites
